One subsystem of AGORA2 Mycoplasma hyopneumoniae 168 L, a genome-scale metabolic model of Mycoplasma hyopneumoniae 168 L, version 2.01: 42 reactions and 21 genes.
Reactions are grouped by the subsystem they have in other AGORA2 strains.

1. deoxycytidine kinase, EC 2.7.1.74
   ATP + Deoxycytidine ⇌ ADP + dCMP + proton  (cytoplasm)

2. Cytidylate Kinase (dCMP), EC 2.7.4.13, 2.7.4.14, 2.7.4.25
   ATP + dCMP ⇌ ADP + dCDP  (cytoplasm)
   Genes: WP_011283885.1 or MHP168L_RS00340
   Rhea 25097; KEGG R01665; MetaNetX MNXR97053

3. adenylate kinase (dCTP)
   AMP + dCTP ⇌ ADP + dCDP  (cytoplasm)
   Genes: 1116211.4.140_17.peg

4. Adenylate Kinase, EC 2.7.4.3
   AMP + ATP ⇌ 2 ADP  (cytoplasm)
   Genes: 1116211.4.140_17.peg
   Rhea 12976; KEGG R00127; MetaNetX MNXR95450

5. adenylate kinase (dUTP)
   AMP + dUTP ⇌ ADP + dUDP  (cytoplasm)
   Genes: 1116211.4.140_17.peg

6. ATP:dUMP Phosphotransferase, EC 3.2.1.18
   ATP + dUMP ⇌ ADP + dUDP  (cytoplasm)
   Genes: WP_011206066.1 or MHP168L_RS00810
   MetaNetX MNXR70065

7. adenylate kinase (Inorganic triphosphate), EC 2.7.4.3
   AMP + triphosphate(5-) ⇌ ADP + Diphosphate  (cytoplasm)
   Genes: MHP168L_RS00695 or WP_014579616.1
   MetaNetX MNXR480

8. Adentylate Kinase (GTP), EC 2.7.4.10, 2.7.4.4
   AMP + GTP ⇌ ADP + GDP  (cytoplasm)
   Genes: 1116211.4.140_17.peg
   MetaNetX MNXR95452

9. adenylate kinase (dATP)
   AMP + dATP ⇌ ADP + dADP  (cytoplasm)
   Genes: 1116211.4.140_17.peg

10. guanylate kinase (GMPdATP), EC 2.7.4.8
   dATP + GMP ⇌ dADP + GDP  (cytoplasm)
   Genes: WP_011206066.1 or MHP168L_RS00810
   MetaNetX MNXR69139

11. ATP:AMP Phosphotransferase Ec:2.7.4.11
   ATP + dAMP(2-) ⇌ ADP + dADP  (cytoplasm)
   Genes: MHP168L_RS00695 or WP_014579616.1
   MetaNetX MNXR68634

12. adenylate kinase (dGTP)
   AMP + dGTP ⇌ ADP + dGDP  (cytoplasm)
   Genes: 1116211.4.140_17.peg

13. Deoxyguanylate Kinase (dGMP:ATP), EC 2.7.4.12, 2.7.4.13, 2.7.4.8
   ATP + dGMP ⇌ ADP + dGDP  (cytoplasm)
   Genes: WP_011206066.1 or MHP168L_RS00810 or WP_011206066.1 or MHP168L_RS00810
   Rhea 12700; KEGG R02090; MetaNetX MNXR97320

14. 3, 5-Bisphosphate Nucleotidase, EC 3.1.3.7, 3.1.3.97
   Water + adenosine 3,5-bismonophosphate(4-) → AMP + hydrogenphosphate  (cytoplasm)
   Rhea 10043; KEGG R00188; MetaNetX MNXR96321

15. CTP Synthase (NH3), EC 6.3.4.2
   ATP + Ammonium + UTP → ADP + CTP + 2 proton + hydrogenphosphate  (cytoplasm)
   Genes: MHP168L_RS01610
   Rhea 16600; KEGG R00571; MetaNetX MNXR96944

16. adenylate kinase (CTP)
   AMP + CTP ⇌ ADP + CDP  (cytoplasm)
   Genes: 1116211.4.140_17.peg

17. Cytidylate Kinase (CMP), EC 2.7.4.14, 2.7.4.25
   ATP + CMP ⇌ ADP + CDP  (cytoplasm)
   Genes: MHP168L_RS00340 or WP_011283885.1
   Rhea 11603; KEGG R00512; MetaNetX MNXR97047

18. Ribonucleoside-Diphosphate Reductase (CDP), EC 1.17.4.1
   CDP + Reduced thioredoxin → dCDP + Water + Oxidized thioredoxin  (cytoplasm)
   Genes: MHP168L_RS01285 and MHP168L_RS01290 and MHP168L_RS01295
   KEGG R02024; MetaNetX MNXR104064

19. ITPcytidine 5-phosphotransferase, EC 2.7.4.14
   Cytidine + ITP(3-) → CMP + proton + IDP(3-)  (cytoplasm)
   Genes: MHP168L_RS00340 or WP_011283885.1
   MetaNetX MNXR73711

20. Deoxyuridine Kinase (ATP:Deoxyuridine), EC 2.7.1.145, 2.7.1.21
   ATP + Deoxyuridine → ADP + dUMP + proton  (cytoplasm)
   Genes: WP_011206458.1 or MHP168L_RS03250
   Rhea 28209; KEGG R02099; MetaNetX MNXR97817

21. thymidylate synthase  (Flavin-dependent, NAD), EC 2.1.1.148
   dUMP + Flavin adenine dinucleotide reduced + 5,10-Methylenetetrahydrofolate → dTMP + Flavin adenine dinucleotide oxidized + 5,6,7,8-Tetrahydrofolate  (cytoplasm)
   MetaNetX MNXR91762

22. DTMP Kinase, EC 2.7.4.12, 2.7.4.13, 2.7.4.9
   ATP + dTMP → ADP + dTDP  (cytoplasm)
   Genes: WP_014579725.1 or MHP168L_RS01480
   Rhea 13520; KEGG R02094; MetaNetX MNXR97804

23. adenylate kinase (dTTP)
   AMP + dTTP ⇌ ADP + dTDP  (cytoplasm)
   Genes: 1116211.4.140_17.peg

24. Nucleoside-Diphosphate Kinase (ATP:dTDP), EC 2.7.4.6
   ATP + dTDP ⇌ ADP + dTTP  (cytoplasm)
   Rhea 27685; KEGG R02093; MetaNetX MNXR101937

25. Deoxyuridine Phosphorylase, EC 2.4.2.1, 2.4.2.2, 2.4.2.3, 2.4.2.4
   Deoxyuridine + hydrogenphosphate ⇌ 2-Deoxy-D-ribose 1-phosphate + uracil  (cytoplasm)
   Genes: MHP168L_RS00415 or MHP168L_RS00410 or WP_014579579.1
   Rhea 22827; KEGG R02484; MetaNetX MNXR97818

26. Guanylate Kinase (GMP:ATP), EC 2.7.4.8
   ATP + GMP ⇌ ADP + GDP  (cytoplasm)
   Genes: WP_011206066.1 or MHP168L_RS00810 or MHP168L_RS00810 or WP_011206066.1
   Rhea 20783; KEGG R00332; MetaNetX MNXR100144

27. Inosine hydrolase, EC 3.2.2.8
   Water + Inosine → Hypoxanthine + D-ribose  (cytoplasm)
   Genes: WP_014579967.1
   MetaNetX MNXR69281

28. ATP:nucleoside-phosphate phosphotransferase
   ATP + Nucleoside phosphate ⇌ ADP + Nucleoside diphosphate  (cytoplasm)
   Genes: WP_011206066.1 or MHP168L_RS00810

29. 5-Nucleotidase (XMP), EC 3.1.3.5
   Water + Xanthosine 5-phosphate → hydrogenphosphate + xanthosine  (cytoplasm)
   Genes: MHP168L_RS03355
   Rhea 28533; KEGG R02719; MetaNetX MNXR102029

30. Purine-Nucleoside Phosphorylase (Xanthosine), EC 2.4.2.-, 2.4.2.1
   hydrogenphosphate + xanthosine ⇌ alpha-D-Ribose 1-phosphate + Xanthine  (cytoplasm)
   Genes: MHP168L_RS00415 or WP_014579579.1
   Rhea 27641; KEGG R02297; MetaNetX MNXR103349

31. Purine-Nucleoside Phosphorylase (Adenosine), EC 2.4.2.1
   Adenosine + hydrogenphosphate ⇌ Adenine + alpha-D-Ribose 1-phosphate  (cytoplasm)
   Genes: MHP168L_RS00415 or WP_014579579.1
   Rhea 27645; KEGG R01561; MetaNetX MNXR103343

32. 5-Nucleotidase (dAMP), EC 3.1.3.5, 3.1.3.89
   dAMP(2-) + Water → 2-deoxyadenosine + hydrogenphosphate  (cytoplasm)
   Genes: MHP168L_RS03355
   Rhea 29374; KEGG R02088; MetaNetX MNXR102036

33. 5-Nucleotidase (AMP), EC 3.1.3.5
   AMP + Water → Adenosine + hydrogenphosphate  (cytoplasm)
   Genes: MHP168L_RS03355
   Rhea 29378; KEGG R00183; MetaNetX MNXR102037

34. Adenosine Kinase, EC 2.7.1.20, 2.7.1.74
   Adenosine + ATP → ADP + AMP + proton  (cytoplasm)
   Genes: MHP168L_RS02015
   Rhea 20827; KEGG R00185; MetaNetX MNXR95456

35. 5-Nucleotidase (dGMP), EC 3.1.3.5, 3.1.3.89
   dGMP + Water → Deoxyguanosine + hydrogenphosphate  (cytoplasm)
   Genes: MHP168L_RS03355
   Rhea 29382; KEGG R01968; MetaNetX MNXR102038

36. 5-Nucleotidase (GMP), EC 3.1.3.5
   GMP + Water → Guanosine + hydrogenphosphate  (cytoplasm)
   Genes: MHP168L_RS03355
   Rhea 27717; KEGG R01227; MetaNetX MNXR100381

37. Ribonucleoside-Diphosphate Reductase (ADP), EC 1.17.4.1
   ADP + Reduced thioredoxin → dADP + Water + Oxidized thioredoxin  (cytoplasm)
   Genes: MHP168L_RS01285 and MHP168L_RS01290 and MHP168L_RS01295
   KEGG R02017; MetaNetX MNXR104060

38. Ribonucleoside-Diphosphate Reductase (GDP), EC 1.17.4.1
   GDP + Reduced thioredoxin → dGDP + Water + Oxidized thioredoxin  (cytoplasm)
   Genes: MHP168L_RS01285 and MHP168L_RS01295 and MHP168L_RS01290
   KEGG R02019; MetaNetX MNXR104062

39. Ribonucleoside-Diphosphate Reductase (UDP), EC 1.17.4.1
   Reduced thioredoxin + UDP → dUDP + Water + Oxidized thioredoxin  (cytoplasm)
   Genes: MHP168L_RS01295 and MHP168L_RS01290 and MHP168L_RS01285
   KEGG R02018; MetaNetX MNXR104066

40. Thymidine Kinase (ATP:Thymidine), EC 2.7.1.145, 2.7.1.21
   ATP + Thymidine → ADP + dTMP + proton  (cytoplasm)
   Genes: WP_011206458.1 or MHP168L_RS03250
   KEGG R01567; MetaNetX MNXR104885

41. UMP Kinase, EC 2.7.4.14, 2.7.4.22, 2.7.4.4
   ATP + UMP ⇌ ADP + UDP  (cytoplasm)
   Genes: MHP168L_RS00695 or WP_014579616.1 or MHP168L_RS00810 or WP_011206066.1
   KEGG R00158; MetaNetX MNXR105118

42. Uridine triphosphate:AMP phosphotransferase, EC 2.7.4.10
   AMP + UTP ⇌ ADP + UDP  (cytoplasm)
   Genes: 1116211.4.140_17.peg
   MetaNetX MNXR73615

Subsystem: Nucleotide interconversion